A KEGG organism pathway
Organism: Raphanus sativus (radish) (Eukaryotes > Plants > Eudicots > Mustard family)
Projected from a reference pathway through KEGG orthologs, so not all of it need apply to this organism.

Reactions
- L-Aspartate => 4-Phospho-L-aspartate. ATP + L-Aspartate <=> ADP + 4-Phospho-L-aspartate (R00480, EC 2.7.2.4). Catalysed by aspartate kinase: 108817220, 108820439, 108842679, 108843885; bifunctional aspartokinase / homoserine dehydrogenase 1: 108842343, 108862670.
- Sulfate => Adenylyl sulfate. ATP + Sulfate <=> Diphosphate + Adenylyl sulfate (R00529, EC 2.7.7.4). Catalysed by 3'-phosphoadenosine 5'-phosphosulfate synthase: 108814520, 108820955, 108830873, 108835579, 108843026, 108854410, 108862542.
- Pyruvate + L-Aspartate 4-semialdehyde => (2S,4S)-4-Hydroxy-2,3,4,5-tetrahydrodipicolinate. L-Aspartate 4-semialdehyde + Pyruvate <=> (2S,4S)-4-Hydroxy-2,3,4,5-tetrahydrodipicolinate + H2O (R10147, EC 4.3.3.7). Catalysed by 4-hydroxy-tetrahydrodipicolinate synthase: 108812496, 108851271, 108853974, 108855482.
- (2S,4S)-4-Hydroxy-2,3,4,5-tetrahydrodipicolinate => 2,3,4,5-Tetrahydrodipicolinate. 2,3,4,5-Tetrahydrodipicolinate + NAD+ + H2O <=> (2S,4S)-4-Hydroxy-2,3,4,5-tetrahydrodipicolinate + NADH + H+ (R04198, EC 1.17.1.8). Catalysed by 4-hydroxy-tetrahydrodipicolinate reductase: 108844633, 108849857, 130509001.
- (2S,4S)-4-Hydroxy-2,3,4,5-tetrahydrodipicolinate => 2,3,4,5-Tetrahydrodipicolinate. 2,3,4,5-Tetrahydrodipicolinate + NADP+ + H2O <=> (2S,4S)-4-Hydroxy-2,3,4,5-tetrahydrodipicolinate + NADPH + H+ (R04199, EC 1.17.1.8). Catalysed by 4-hydroxy-tetrahydrodipicolinate reductase: 108844633, 108849857, 130509001.

Other genes on the map
- 108821414: uncharacterized protein LOC108821414 [K00133; EC 1.2.1.11]
- 108822524: uncharacterized protein LOC108822524 [K00133; EC 1.2.1.11]
- 108851442: uncharacterized protein LOC108851442 [K00133; EC 1.2.1.11]
- 130504032: uncharacterized protein LOC130504032 [K00133; EC 1.2.1.11]

This pathway is Monobactam biosynthesis - Raphanus sativus (radish).
KEGG pathway rsz00261
Class: Metabolism > Biosynthesis of other secondary metabolites

Monobactams are beta-lactam antibiotics containing a monocyclic beta-lactam nucleus, which is structurally different from penicillin and cephalosporin core structures with another fused ring. This diagram shows biosynthesis of nocardicin A, a naturally occurring monobactam, via the pentapeptide formed by condensation of L-4-hydroxyphenylglycine (L-pHPG), L-arginine and L-serine. Other naturally occurring monobactams are also shown but the biosynthetic pathway is not yet fully characterized. Sulfazecin and other 3-aminomonobactamic acid derivatives are derived from serine or threonine, and tabtoxinine-beta-lactam is a phytotoxin. Aztreonam, a synthetic monobactam originally isolated as SQ 26,180 from Chromobacterium violaceum, is the first clinically used monobactam.
